Pathway: Monobactam biosynthesis - Algihabitans albus
KEGG pathway aalu00261
Organism: Algihabitans albus (Prokaryotes > Bacteria > Alphaproteobacteria > Algihabitans)
Genes are placed on KEGG's reference pathway by orthology. The organism may not use every step.
Only part of this genome's gene assignments is listed here.
Class: Metabolism > Biosynthesis of other secondary metabolites

Monobactams are beta-lactam antibiotics containing a monocyclic beta-lactam nucleus, which is structurally different from penicillin and cephalosporin core structures with another fused ring. This diagram shows biosynthesis of nocardicin A, a naturally occurring monobactam, via the pentapeptide formed by condensation of L-4-hydroxyphenylglycine (L-pHPG), L-arginine and L-serine. Other naturally occurring monobactams are also shown but the biosynthetic pathway is not yet fully characterized. Sulfazecin and other 3-aminomonobactamic acid derivatives are derived from serine or threonine, and tabtoxinine-beta-lactam is a phytotoxin. Aztreonam, a synthetic monobactam originally isolated as SQ 26,180 from Chromobacterium violaceum, is the first clinically used monobactam.

Reactions:
* L-Aspartate => 4-Phospho-L-aspartate. ATP + L-Aspartate <=> ADP + 4-Phospho-L-aspartate (R00480, EC 2.7.2.4). Catalysed by aspartate kinase: ABWI00_20180.
* Sulfate => Adenylyl sulfate. ATP + Sulfate <=> Diphosphate + Adenylyl sulfate (R00529, EC 2.7.7.4). Catalysed by sulfate adenylyltransferase subunit 2: cysD (ABWI00_00025).
* Pyruvate + L-Aspartate 4-semialdehyde => (2S,4S)-4-Hydroxy-2,3,4,5-tetrahydrodipicolinate. L-Aspartate 4-semialdehyde + Pyruvate <=> (2S,4S)-4-Hydroxy-2,3,4,5-tetrahydrodipicolinate + H2O (R10147, EC 4.3.3.7). Catalysed by 4-hydroxy-tetrahydrodipicolinate synthase: dapA (ABWI00_09305), dapA (ABWI00_09950).
* (2S,4S)-4-Hydroxy-2,3,4,5-tetrahydrodipicolinate => 2,3,4,5-Tetrahydrodipicolinate. 2,3,4,5-Tetrahydrodipicolinate + NAD+ + H2O <=> (2S,4S)-4-Hydroxy-2,3,4,5-tetrahydrodipicolinate + NADH + H+ (R04198, EC 1.17.1.8). Catalysed by 4-hydroxy-tetrahydrodipicolinate reductase: dapB (ABWI00_16390).
* (2S,4S)-4-Hydroxy-2,3,4,5-tetrahydrodipicolinate => 2,3,4,5-Tetrahydrodipicolinate. 2,3,4,5-Tetrahydrodipicolinate + NADP+ + H2O <=> (2S,4S)-4-Hydroxy-2,3,4,5-tetrahydrodipicolinate + NADPH + H+ (R04199, EC 1.17.1.8). Catalysed by 4-hydroxy-tetrahydrodipicolinate reductase: dapB.

Other genes on the map:
* ABWI00_15950: aspartate-semialdehyde dehydrogenase [K00133; EC 1.2.1.11]
